Porphyrin metabolism - Kutzneria sp. CA-103260
KEGG pathway kut00860
Organism: Kutzneria sp. CA-103260 (Prokaryotes > Bacteria > Actinomycetota > Kutzneria)
Derived from the reference map by orthology, which does not show that the pathway is active here.
Class: Metabolism > Metabolism of cofactors and vitamins

[Cobalamin biosynthesis, cobyrinate a,c-diamide => cobalamin (module M00122, complete in this genome)]
(1) Cob(II)yrinate a,c diamide => Adenosyl cobyrinate a,c diamide. 2 ATP + 2 Cob(II)yrinate a,c diamide + [Reduced NADPH---hemoprotein reductase] <=> 2 Triphosphate + 2 Adenosyl cobyrinate a,c diamide + [Oxidized NADPH---hemoprotein reductase] (R12184, EC 2.5.1.17). Catalysed by cob(I)alamin adenosyltransferase: JJ691_90020; cob(I)alamin adenosyltransferase: cobO (JJ691_93620).
(2) Adenosyl cobyrinate a,c diamide => Adenosyl cobyrinate hexaamide. Adenosyl cobyrinate a,c diamide + 4 L-Glutamine + 4 ATP + 4 H2O <=> Adenosyl cobyrinate hexaamide + 4 L-Glutamate + 4 Orthophosphate + 4 ADP (R05225, EC 6.3.5.10). Catalysed by adenosylcobyric acid synthase: JJ691_93290.
(3) Adenosyl cobyrinate hexaamide => Adenosyl cobinamide. ATP + Adenosyl cobyrinate hexaamide + (R)-1-Aminopropan-2-ol <=> ADP + Orthophosphate + Adenosyl cobinamide (R07302, EC 6.3.1.10). Catalysed by adenosylcobinamide-phosphate synthase: cobD (JJ691_67270).
(4) Adenosyl cobinamide => Adenosyl cobinamide phosphate. Adenosyl cobinamide + ATP <=> Adenosyl cobinamide phosphate + ADP (R05221, EC 2.7.1.156). Catalysed by adenosylcobinamide kinase / adenosylcobinamide-phosphate guanylyltransferase: cobU_1 (JJ691_55310). Alternatively: Adenosyl cobinamide + GTP <=> Adenosyl cobinamide phosphate + GDP (R06558, EC 2.7.1.156). Catalysed by adenosylcobinamide kinase / adenosylcobinamide-phosphate guanylyltransferase: cobU_1.
* Alternative to steps 3-4: Adenosyl cobyrinate hexaamide => Adenosyl cobinamide phosphate. Adenosyl cobyrinate hexaamide + D-1-Aminopropan-2-ol O-phosphate + ATP <=> Adenosyl cobinamide phosphate + ADP + Orthophosphate (R06529, EC 6.3.1.10). Catalysed by adenosylcobinamide-phosphate synthase: cobD.
(5) Adenosyl cobinamide phosphate => Adenosine-GDP-cobinamide. Adenosyl cobinamide phosphate + GTP <=> Adenosine-GDP-cobinamide + Diphosphate (R05222, EC 2.7.7.62). Catalysed by adenosylcobinamide kinase / adenosylcobinamide-phosphate guanylyltransferase: cobU_1.
(6) New starting compound: Dimethylbenzimidazole => N1-(5-Phospho-alpha-D-ribosyl)-5,6-dimethylbenzimidazole. Nicotinate D-ribonucleotide + Dimethylbenzimidazole <=> Nicotinate + N1-(5-Phospho-alpha-D-ribosyl)-5,6-dimethylbenzimidazole + H+ (R04148, EC 2.4.2.21). Catalysed by nicotinate-nucleotide--dimethylbenzimidazole phosphoribosyltransferase: cobU_2 (JJ691_55320).
(7) N1-(5-Phospho-alpha-D-ribosyl)-5,6-dimethylbenzimidazole => alpha-Ribazole. N1-(5-Phospho-alpha-D-ribosyl)-5,6-dimethylbenzimidazole + H2O <=> alpha-Ribazole + Orthophosphate (R04594, EC 3.1.3.73). Catalysed by ribonuclease H / adenosylcobalamin/alpha-ribazole phosphatase: JJ691_67180.
(8) Adenosine-GDP-cobinamide + alpha-Ribazole => Cobamide coenzyme. Cobamide coenzyme + GMP <=> Adenosine-GDP-cobinamide + alpha-Ribazole (R05223, EC 2.7.8.26). Catalysed by adenosylcobinamide-GDP ribazoletransferase: cobS (JJ691_55330).

[Heme biosynthesis, bacteria, glutamyl-tRNA => coproporphyrin III => heme (module M00926, complete in this genome)]
(1) L-Glutamyl-tRNA(Glu) => (S)-4-Amino-5-oxopentanoate. L-Glutamyl-tRNA(Glu) + NADPH + H+ <=> (S)-4-Amino-5-oxopentanoate + tRNA(Glu) + NADP+ (R04109, EC 1.2.1.70). Catalysed by glutamyl-tRNA reductase: hemA (JJ691_82630).
(2) (S)-4-Amino-5-oxopentanoate => 5-Aminolevulinate. 5-Aminolevulinate <=> (S)-4-Amino-5-oxopentanoate (R02272, EC 5.4.3.8). Catalysed by glutamate-1-semialdehyde 2,1-aminomutase: hemL_1 (JJ691_81790), hemL_2 (JJ691_82800).
(3) 5-Aminolevulinate => Porphobilinogen. 2 5-Aminolevulinate <=> Porphobilinogen + 2 H2O (R00036, EC 4.2.1.24). Catalysed by porphobilinogen synthase: hemB (JJ691_82660).
(4) Porphobilinogen => Hydroxymethylbilane. 4 Porphobilinogen + H2O <=> Hydroxymethylbilane + 4 Ammonia (R00084, EC 2.5.1.61). Catalysed by hydroxymethylbilane synthase: hemC (JJ691_82640).
(5) Hydroxymethylbilane => Uroporphyrinogen III. Hydroxymethylbilane <=> Uroporphyrinogen III + H2O (R03165, EC 4.2.1.75). Catalysed by uroporphyrinogen-III synthase: hemD_1 (JJ691_67670); uroporphyrinogen III methyltransferase / synthase: hemD_2 (JJ691_82650).
(6) Uroporphyrinogen III => Coproporphyrinogen III. Uroporphyrinogen III <=> Coproporphyrinogen III + 4 CO2 (R03197, EC 4.1.1.37). Catalysed by uroporphyrinogen decarboxylase: hemE (JJ691_98060).
(7) Coproporphyrinogen III => Coproporphyrin III. Coproporphyrinogen III + 3 Oxygen <=> Coproporphyrin III + 3 Hydrogen peroxide (R04178, EC 1.3.3.15). Catalysed by protoporphyrinogen/coproporphyrinogen III oxidase: hemY (JJ691_98070).
(8) Coproporphyrin III => Fe-coproporphyrin III. Fe-coproporphyrin III + 2 H+ <=> Coproporphyrin III + Fe2+ (R11329, EC 4.99.1.9). Catalysed by protoporphyrin/coproporphyrin ferrochelatase: hemH (JJ691_04930).
(9) Fe-coproporphyrin III => Heme. Fe-coproporphyrin III + 2 Hydrogen peroxide <=> Heme + 2 CO2 + 4 H2O (R11522, EC 1.3.98.5). Catalysed by hydrogen peroxide-dependent heme synthase: JJ691_98080.

[Siroheme biosynthesis, glutamyl-tRNA => siroheme (module M00846, complete in this genome)]
(1) L-Glutamyl-tRNA(Glu) => (S)-4-Amino-5-oxopentanoate. Reaction R04109 (hemA), as in step 1 of module M00926.
(2) (S)-4-Amino-5-oxopentanoate => 5-Aminolevulinate. Reaction R02272 (hemL_1, hemL_2), as in step 2 of module M00926.
(3) 5-Aminolevulinate => Porphobilinogen. Reaction R00036 (hemB), as in step 3 of module M00926.
(4) Porphobilinogen => Hydroxymethylbilane. Reaction R00084 (hemC), as in step 4 of module M00926.
(5) Hydroxymethylbilane => Uroporphyrinogen III. Reaction R03165 (hemD_1, hemD_2), as in step 5 of module M00926.
(6) Uroporphyrinogen III => Precorrin 2. 2 S-Adenosyl-L-methionine + Uroporphyrinogen III <=> 2 S-Adenosyl-L-homocysteine + Precorrin 2 (R03194, EC 2.1.1.107). Catalysed by uroporphyrin-III C-methyltransferase / precorrin-2 dehydrogenase / sirohydrochlorin ferrochelatase: cysG_2 (JJ691_93720); uroporphyrin-III C-methyltransferase: cobA (JJ691_59070); uroporphyrinogen III methyltransferase / synthase: hemD_2.
(7) Precorrin 2 => Sirohydrochlorin. Precorrin 2 + NAD+ <=> Sirohydrochlorin + NADH + H+ (R03947, EC 1.3.1.76). Catalysed by uroporphyrin-III C-methyltransferase / precorrin-2 dehydrogenase / sirohydrochlorin ferrochelatase: cysG_2.
(8) Sirohydrochlorin => Siroheme. Siroheme + 2 H+ <=> Fe2+ + Sirohydrochlorin (R02864, EC 4.99.1.4). Catalysed by uroporphyrin-III C-methyltransferase / precorrin-2 dehydrogenase / sirohydrochlorin ferrochelatase: cysG_2.

[Cobalamin biosynthesis, anaerobic, uroporphyrinogen III => sirohydrochlorin => cobyrinate a,c-diamide (module M00924, partly present)]
(1) Uroporphyrinogen III => Precorrin 2. Reaction R03194 (cysG_2, cobA, hemD_2), as in step 6 of module M00846.
(2) Precorrin 2 => Sirohydrochlorin. Reaction R03947 (cysG_2), as in step 7 of module M00846.
(3) Sirohydrochlorin => Cobalt-sirohydrochlorin. Reaction R05807. No gene is listed for this step.
(4) Cobalt-sirohydrochlorin => Cobalt-factor III. Cobalt-sirohydrochlorin + S-Adenosyl-L-methionine <=> Cobalt-factor III + S-Adenosyl-L-homocysteine (R05808, EC 2.1.1.151). Catalysed by precorrin-2/cobalt-factor-2 C20-methyltransferase: cobI (JJ691_93640).
(5) Cobalt-factor III => Cobalt-precorrin 4. S-Adenosyl-L-methionine + Cobalt-factor III + Reduced acceptor <=> S-Adenosyl-L-homocysteine + Cobalt-precorrin 4 + Acceptor (R11580, EC 2.1.1.272). Catalysed by precorrin-3B C17-methyltransferase / cobalt-factor III methyltransferase: cobJ_1 (JJ691_59060).
(6) Cobalt-precorrin 4 => Cobalt-precorrin 5A. Cobalt-precorrin 4 + S-Adenosyl-L-methionine <=> Cobalt-precorrin 5A + S-Adenosyl-L-homocysteine (R05810, EC 2.1.1.271). Catalysed by precorrin-4/cobalt-precorrin-4 C11-methyltransferase: JJ691_59050, cysG_1 (JJ691_93650).
(7) Cobalt-precorrin 5A => Cobalt-precorrin 5B. Cobalt-precorrin 5A + H2O <=> Cobalt-precorrin 5B + Acetaldehyde (R07772, EC 3.7.1.12). Catalysed by cobalt-precorrin 5A hydrolase: cobJ_2 (JJ691_93670).
(8) Cobalt-precorrin 5B => Cobalt-precorrin 6. Cobalt-precorrin 5B + S-Adenosyl-L-methionine <=> Cobalt-precorrin 6 + S-Adenosyl-L-homocysteine (R07773, EC 2.1.1.195). Catalysed by cobalt-precorrin-5B (C1)-methyltransferase: JJ691_06540.
(9) Cobalt-precorrin 6 => Cobalt-dihydro-precorrin 6. Cobalt-precorrin 6 + NADH + H+ <=> Cobalt-dihydro-precorrin 6 + NAD+ (R05812, EC 1.3.1.106). Catalysed by precorrin-6A/cobalt-precorrin-6A reductase: JJ691_06510.
(10) Cobalt-dihydro-precorrin 6 => Cobalt-precorrin 7. Cobalt-dihydro-precorrin 6 + S-Adenosyl-L-methionine <=> Cobalt-precorrin 7 + S-Adenosyl-L-homocysteine + CO2 (R07774, EC 2.1.1.196). Catalysed by precorrin-6B C5,15-methyltransferase / cobalt-precorrin-6B C5,C15-methyltransferase: JJ691_93660.
(11) Cobalt-precorrin 7 => Cobalt-precorrin 8. Cobalt-precorrin 7 + S-Adenosyl-L-methionine <=> Cobalt-precorrin 8 + S-Adenosyl-L-homocysteine (R07775, EC 2.1.1.289). Catalysed by precorrin-6B C5,15-methyltransferase / cobalt-precorrin-6B C5,C15-methyltransferase: JJ691_93660.
(12) Cobalt-precorrin 8 <=> Cobyrinate (R05814, EC 5.4.99.60). Catalysed by precorrin-8X/cobalt-precorrin-8 methylmutase: JJ691_59040, JJ691_93710.
(13) Cobyrinate => Cob(II)yrinate a,c diamide. Cobyrinate + 2 L-Glutamine + 2 ATP + 2 H2O <=> Cob(II)yrinate a,c diamide + 2 L-Glutamate + 2 ADP + 2 Orthophosphate (R05815, EC 6.3.5.11). Catalysed by cobyrinic acid a,c-diamide synthase: JJ691_93630.

[Heme biosynthesis, plants and bacteria, glutamate => heme (module M00121, partly present)]
(1) L-Glutamate => L-Glutamyl-tRNA(Glu). tRNA(Glu) + L-Glutamate + ATP <=> L-Glutamyl-tRNA(Glu) + Diphosphate + AMP (R05578, EC 6.1.1.17). Catalysed by glutamyl-tRNA synthetase: gltX (JJ691_37020).
(2) L-Glutamyl-tRNA(Glu) => (S)-4-Amino-5-oxopentanoate. Reaction R04109 (hemA), as in step 1 of module M00926.
(3) (S)-4-Amino-5-oxopentanoate => 5-Aminolevulinate. Reaction R02272 (hemL_1, hemL_2), as in step 2 of module M00926.
(4) 5-Aminolevulinate => Porphobilinogen. Reaction R00036 (hemB), as in step 3 of module M00926.
(5) Porphobilinogen => Hydroxymethylbilane. Reaction R00084 (hemC), as in step 4 of module M00926.
(6) Hydroxymethylbilane => Uroporphyrinogen III. Reaction R03165 (hemD_1, hemD_2), as in step 5 of module M00926.
(7) Uroporphyrinogen III => Coproporphyrinogen III. Reaction R03197 (hemE), as in step 6 of module M00926.
(8) Coproporphyrinogen III => Protoporphyrinogen IX. Reaction R03220 or R06895. No gene is listed for this step.
(9) Protoporphyrinogen IX => Protoporphyrin. Protoporphyrinogen IX + 3 Oxygen <=> Protoporphyrin + 3 Hydrogen peroxide (R03222, EC 1.3.3.4). Catalysed by protoporphyrinogen/coproporphyrinogen III oxidase: hemY. Alternatively: Protoporphyrinogen IX + 3 Quinone <=> Protoporphyrin + 3 Hydroquinone (R09489, EC 1.3.5.3). Catalysed by menaquinone-dependent protoporphyrinogen oxidase: hemG (JJ691_17980).
(10) Protoporphyrin => Heme. Protoporphyrin + Fe2+ <=> Heme + 2 H+ (R00310, EC 4.98.1.1). Catalysed by protoporphyrin/coproporphyrin ferrochelatase: hemH.

[Cobalamin biosynthesis, aerobic, uroporphyrinogen III => precorrin 2 => cobyrinate a,c-diamide (module M00925, partly present)]
(1) Uroporphyrinogen III => Precorrin 2. Reaction R03194 (cysG_2, cobA, hemD_2), as in step 6 of module M00846.
(2) Precorrin 2 => Precorrin 3A. S-Adenosyl-L-methionine + Precorrin 2 <=> S-Adenosyl-L-homocysteine + Precorrin 3A + H+ (R03948, EC 2.1.1.130). Catalysed by precorrin-2/cobalt-factor-2 C20-methyltransferase: cobI.
(3) Precorrin 3A => Precorrin 3B. Reaction R05217. No gene is listed for this step.
(4) Precorrin 3B => Precorrin 4. S-Adenosyl-L-methionine + Precorrin 3B <=> S-Adenosyl-L-homocysteine + Precorrin 4 (R05180, EC 2.1.1.131). Catalysed by precorrin-3B C17-methyltransferase / cobalt-factor III methyltransferase: cobJ_1.
(5) Precorrin 4 => Precorrin 5. S-Adenosyl-L-methionine + Precorrin 4 <=> S-Adenosyl-L-homocysteine + Precorrin 5 (R05181, EC 2.1.1.133). Catalysed by precorrin-4/cobalt-precorrin-4 C11-methyltransferase: JJ691_59050, cysG_1.
(6) Precorrin 5 => Precorrin 6X. Reaction R05219. No gene is listed for this step.
(7) Precorrin 6X => Precorrin 6Y. Precorrin 6Y + NADP+ <=> Precorrin 6X + NADPH + H+ (R05150, EC 1.3.1.54). Catalysed by precorrin-6A/cobalt-precorrin-6A reductase: JJ691_06510.
(8) Precorrin 6Y => Precorrin 8X. 2 S-Adenosyl-L-methionine + Precorrin 6Y <=> 2 S-Adenosyl-L-homocysteine + Precorrin 8X + CO2 (R05149, EC 2.1.1.132). Catalysed by precorrin-6B C5,15-methyltransferase / cobalt-precorrin-6B C5,C15-methyltransferase: JJ691_93660.
(9) Precorrin 8X <=> Hydrogenobyrinate (R05177, EC 5.4.99.61). Catalysed by precorrin-8X/cobalt-precorrin-8 methylmutase: JJ691_59040, JJ691_93710.
(10) Hydrogenobyrinate => Hydrogenobyrinate a,c diamide. Hydrogenobyrinate + 2 L-Glutamine + 2 ATP + 2 H2O <=> Hydrogenobyrinate a,c diamide + 2 Orthophosphate + 2 L-Glutamate + 2 ADP (R05224, EC 6.3.5.9). Catalysed by cobyrinic acid a,c-diamide synthase: JJ691_93630.
(11) Hydrogenobyrinate a,c diamide => Cob(II)yrinate a,c diamide. Hydrogenobyrinate a,c diamide + Cobalt ion + ATP + H2O <=> Cob(II)yrinate a,c diamide + Orthophosphate + ADP + H+ (R05227, EC 6.6.1.2). Catalysed by cobaltochelatase CobN: cobN (JJ691_93420).

[Further reactions]
* Cob(I)yrinate a,c diamide => Adenosyl cobyrinate a,c diamide. Cob(I)yrinate a,c diamide + ATP <=> Adenosyl cobyrinate a,c diamide + Triphosphate (R05220, EC 2.5.1.17). Catalysed by cob(I)alamin adenosyltransferase: JJ691_90020; cob(I)alamin adenosyltransferase: cobO.
* Uroporphyrinogen I => Coproporphyrinogen I. Uroporphyrinogen I <=> Coproporphyrinogen I + 4 CO2 (R04972, EC 4.1.1.37). Catalysed by uroporphyrinogen decarboxylase: hemE.
* Protoporphyrin => Magnesium protoporphyrin. ATP + Protoporphyrin + Magnesium cation + H2O <=> ADP + Orthophosphate + Magnesium protoporphyrin + 2 H+ (R03877, EC 6.6.1.1). Catalysed by magnesium chelatase subunit D: JJ691_93610; magnesium chelatase subunit I: chlI (JJ691_05010).
* Fe2+ => Fe3+. Oxygen + 4 Fe2+ + 4 H+ <=> 4 Fe3+ + 2 H2O (R00078, EC 1.16.3.1). Catalysed by bacterioferritin B: JJ691_76550.
* Heme => Heme O. Heme + H2O + trans,trans-Farnesyl diphosphate <=> Heme O + Diphosphate (R07411, EC 2.5.1.141). Catalysed by heme o synthase: cyoE (JJ691_44370).
* Heme O => Heme A. Heme O + H2O + 2 Acceptor <=> Heme A + 2 Reduced acceptor (R07412, EC 1.17.99.9). Catalysed by heme a synthase: JJ691_39670.
* Heme => Biliverdin + Fe2+. Heme + 6 Reduced ferredoxin + 3 Oxygen + 6 H+ <=> Biliverdin + Fe2+ + CO + 6 Oxidized ferredoxin + 3 H2O (R11579, EC 1.14.15.20). Catalysed by heme oxygenase (biliverdin-producing, ferredoxin): JJ691_88500.
* Cob(I)alamin => Cobamide coenzyme. ATP + Cob(I)alamin <=> Triphosphate + Cobamide coenzyme (R01492, EC 2.5.1.17). Catalysed by cob(I)alamin adenosyltransferase: JJ691_90020; cob(I)alamin adenosyltransferase: cobO.
* Cobinamide => Adenosyl cobinamide. ATP + Cobinamide <=> Triphosphate + Adenosyl cobinamide (R07268, EC 2.5.1.17). Catalysed by cob(I)alamin adenosyltransferase: JJ691_90020; cob(I)alamin adenosyltransferase: cobO.

[Modules complete in this genome]
* Cobalamin biosynthesis, cobyrinate a,c-diamide => cobalamin (M00122)
* Siroheme biosynthesis, glutamyl-tRNA => siroheme (M00846)
* Heme biosynthesis, bacteria, glutamyl-tRNA => coproporphyrin III => heme (M00926)
